# Protein export - Candidatus Schneideria nysicola
KEGG pathway sny03060
Organism: Candidatus Schneideria nysicola (Prokaryotes > Bacteria > Enterobacteria > Schneideria)
Projected from a reference pathway through KEGG orthologs, so not all of it need apply to this organism.
Class: Genetic Information Processing > Folding, sorting and degradation

The protein export is the active transport of proteins from the cytoplasm to the exterior of the cell, or to the periplasmic compartment in Gram-negative bacteria. The sec dependent pathway is the general protein export system that transports newly synthesized proteins into or across the cell membrane. The translocation channel is formed from a conserved trimeric membrane protein complex, called the Sec61/SecY complex. The twin-arginine translocation (Tat) pathway is another protein transport system that transports folded proteins in bacteria, archaea, and chloroplasts. Many Tat systems comprise three functionally different membrane proteins, TatA, TatB, and TatC, but TatA and TatE seem to have overlapping functions, with TatA having by far the more important role.

Genes:
secY (KEC38_02485): preprotein translocase subunit SecY [K03076]
secE (KEC38_02585): preprotein translocase subunit SecE [K03073]
secG (KEC38_01860): preprotein translocase subunit SecG [K03075]
yajC (KEC38_02290): preprotein translocase subunit YajC [K03210]
yidC (KEC38_01610): membrane protein insertase YidC [K03217]
secA (KEC38_00725): preprotein translocase subunit SecA [K03070; EC 7.4.2.8]
ffh (KEC38_02355): signal recognition particle protein [K03106; EC 3.6.5.4]
ftsY (KEC38_02200): signal recognition particle-docking protein FtsY [K03110]
lepB (KEC38_00330): signal peptidase I [K03100; EC 3.4.21.89]
lspA (KEC38_00025): signal peptidase II [K03101; EC 3.4.23.36]
